Pathway: Fatty acid degradation - Pseudomonas chlororaphis PA23
KEGG pathway pch00071
Organism: Pseudomonas chlororaphis PA23 (Prokaryotes > Bacteria > other Gammaproteobacteria > Pseudomonas)
Projected from a reference pathway through KEGG orthologs, so not all of it need apply to this organism.
Class: Metabolism > Lipid metabolism

## beta-Oxidation (module M00087, complete in this genome)
Step 1: Palmitoyl-CoA => trans-Hexadec-2-enoyl-CoA. Palmitoyl-CoA + FAD <=> trans-Hexadec-2-enoyl-CoA + FADH2 (R01279, EC 1.3.8.7, 1.3.8.8, 1.3.99.-). Catalysed by acyl-CoA dehydrogenase: EY04_09175, EY04_12150, EY04_19710; long-chain-acyl-CoA dehydrogenase: EY04_25770; acyl-CoA dehydrogenase: fadE (EY04_08440).
Step 2: trans-Hexadec-2-enoyl-CoA <=> (S)-3-Hydroxyhexadecanoyl-CoA. (S)-3-Hydroxyhexadecanoyl-CoA <=> trans-Hexadec-2-enoyl-CoA + H2O (R04738, EC 4.2.1.17). Catalysed by enoyl-CoA hydratase: EY04_13945, EY04_14335; 3-hydroxyacyl-CoA dehydrogenase / enoyl-CoA hydratase / 3-hydroxybutyryl-CoA epimerase: EY04_08805; 3-hydroxyacyl-CoA dehydrogenase / enoyl-CoA hydratase / 3-hydroxybutyryl-CoA epimerase / enoyl-CoA isomerase: fadB (EY04_09350).
Step 3: (S)-3-Hydroxyhexadecanoyl-CoA <=> 3-Oxopalmitoyl-CoA. (S)-3-Hydroxyhexadecanoyl-CoA + NAD+ <=> 3-Oxopalmitoyl-CoA + NADH + H+ (R04737, EC 1.1.1.35). Catalysed by 3-hydroxyacyl-CoA dehydrogenase / enoyl-CoA hydratase / 3-hydroxybutyryl-CoA epimerase: EY04_08805; 3-hydroxyacyl-CoA dehydrogenase / enoyl-CoA hydratase / 3-hydroxybutyryl-CoA epimerase / enoyl-CoA isomerase: fadB.
Step 4: 3-Oxopalmitoyl-CoA <=> Tetradecanoyl-CoA + Acetyl-CoA. Tetradecanoyl-CoA + Acetyl-CoA <=> CoA + 3-Oxopalmitoyl-CoA (R03991, EC 2.3.1.16). Catalysed by acetyl-CoA acyltransferase: fadA (EY04_09355), EY04_21970.
Step 5: Tetradecanoyl-CoA => trans-Tetradec-2-enoyl-CoA. Tetradecanoyl-CoA + FAD <=> trans-Tetradec-2-enoyl-CoA + FADH2 (R03990, EC 1.3.8.7, 1.3.8.8, 1.3.99.-). Catalysed by acyl-CoA dehydrogenase: EY04_09175, EY04_12150, EY04_19710; long-chain-acyl-CoA dehydrogenase: EY04_25770; acyl-CoA dehydrogenase: fadE.
Step 6: trans-Tetradec-2-enoyl-CoA <=> (S)-3-Hydroxytetradecanoyl-CoA. (S)-3-Hydroxytetradecanoyl-CoA <=> trans-Tetradec-2-enoyl-CoA + H2O (R04740, EC 4.2.1.17). Catalysed by enoyl-CoA hydratase: EY04_13945, EY04_14335; 3-hydroxyacyl-CoA dehydrogenase / enoyl-CoA hydratase / 3-hydroxybutyryl-CoA epimerase: EY04_08805; 3-hydroxyacyl-CoA dehydrogenase / enoyl-CoA hydratase / 3-hydroxybutyryl-CoA epimerase / enoyl-CoA isomerase: fadB.
Step 7: (S)-3-Hydroxytetradecanoyl-CoA <=> 3-Oxotetradecanoyl-CoA. (S)-3-Hydroxytetradecanoyl-CoA + NAD+ <=> 3-Oxotetradecanoyl-CoA + NADH (R04739, EC 1.1.1.35). Catalysed by 3-hydroxyacyl-CoA dehydrogenase / enoyl-CoA hydratase / 3-hydroxybutyryl-CoA epimerase: EY04_08805; 3-hydroxyacyl-CoA dehydrogenase / enoyl-CoA hydratase / 3-hydroxybutyryl-CoA epimerase / enoyl-CoA isomerase: fadB.
Step 8: 3-Oxotetradecanoyl-CoA <=> Lauroyl-CoA + Acetyl-CoA. Lauroyl-CoA + Acetyl-CoA <=> CoA + 3-Oxotetradecanoyl-CoA (R03858, EC 2.3.1.16). Catalysed by acetyl-CoA acyltransferase: fadA, EY04_21970.
Step 9: Lauroyl-CoA => 2-trans-Dodecenoyl-CoA. Lauroyl-CoA + FAD <=> 2-trans-Dodecenoyl-CoA + FADH2 (R03857, EC 1.3.8.7, 1.3.8.8, 1.3.99.-). Catalysed by acyl-CoA dehydrogenase: EY04_09175, EY04_12150, EY04_19710; long-chain-acyl-CoA dehydrogenase: EY04_25770; acyl-CoA dehydrogenase: fadE.
Step 10: 2-trans-Dodecenoyl-CoA <=> (S)-3-Hydroxydodecanoyl-CoA. (S)-3-Hydroxydodecanoyl-CoA <=> 2-trans-Dodecenoyl-CoA + H2O (R04170, EC 4.2.1.17). Catalysed by enoyl-CoA hydratase: EY04_13945, EY04_14335; 3-hydroxyacyl-CoA dehydrogenase / enoyl-CoA hydratase / 3-hydroxybutyryl-CoA epimerase: EY04_08805; 3-hydroxyacyl-CoA dehydrogenase / enoyl-CoA hydratase / 3-hydroxybutyryl-CoA epimerase / enoyl-CoA isomerase: fadB.
Step 11: (S)-3-Hydroxydodecanoyl-CoA <=> 3-Oxododecanoyl-CoA. (S)-3-Hydroxydodecanoyl-CoA + NAD+ <=> 3-Oxododecanoyl-CoA + NADH + H+ (R04741, EC 1.1.1.35). Catalysed by 3-hydroxyacyl-CoA dehydrogenase / enoyl-CoA hydratase / 3-hydroxybutyryl-CoA epimerase: EY04_08805; 3-hydroxyacyl-CoA dehydrogenase / enoyl-CoA hydratase / 3-hydroxybutyryl-CoA epimerase / enoyl-CoA isomerase: fadB.
Step 12: 3-Oxododecanoyl-CoA <=> Decanoyl-CoA + Acetyl-CoA. Decanoyl-CoA + Acetyl-CoA <=> CoA + 3-Oxododecanoyl-CoA (R04742, EC 2.3.1.16). Catalysed by acetyl-CoA acyltransferase: fadA, EY04_21970.
Step 13: Decanoyl-CoA => trans-Dec-2-enoyl-CoA. Decanoyl-CoA + FAD <=> trans-Dec-2-enoyl-CoA + FADH2 (R04754, EC 1.3.8.7, 1.3.8.8, 1.3.99.-). Catalysed by acyl-CoA dehydrogenase: EY04_09175, EY04_12150, EY04_19710; long-chain-acyl-CoA dehydrogenase: EY04_25770; acyl-CoA dehydrogenase: fadE.
Step 14: trans-Dec-2-enoyl-CoA <=> (S)-Hydroxydecanoyl-CoA. (S)-Hydroxydecanoyl-CoA <=> trans-Dec-2-enoyl-CoA + H2O (R04744, EC 4.2.1.17). Catalysed by enoyl-CoA hydratase: EY04_13945, EY04_14335; 3-hydroxyacyl-CoA dehydrogenase / enoyl-CoA hydratase / 3-hydroxybutyryl-CoA epimerase: EY04_08805; 3-hydroxyacyl-CoA dehydrogenase / enoyl-CoA hydratase / 3-hydroxybutyryl-CoA epimerase / enoyl-CoA isomerase: fadB.
Step 15: (S)-Hydroxydecanoyl-CoA <=> 3-Oxodecanoyl-CoA. Reaction R04743. No gene is listed for this step.
Step 16: 3-Oxodecanoyl-CoA <=> Octanoyl-CoA + Acetyl-CoA. Octanoyl-CoA + Acetyl-CoA <=> CoA + 3-Oxodecanoyl-CoA (R03778, EC 2.3.1.16). Catalysed by acetyl-CoA acyltransferase: fadA, EY04_21970.
Step 17: Octanoyl-CoA => trans-Oct-2-enoyl-CoA. Octanoyl-CoA + FAD <=> trans-Oct-2-enoyl-CoA + FADH2 (R03777, EC 1.3.8.7, 1.3.8.8, 1.3.99.-). Catalysed by acyl-CoA dehydrogenase: EY04_09175, EY04_12150, EY04_19710; long-chain-acyl-CoA dehydrogenase: EY04_25770; acyl-CoA dehydrogenase: fadE.
Step 18: trans-Oct-2-enoyl-CoA <=> (S)-3-Hydroxyoctanoyl-CoA. (S)-3-Hydroxyoctanoyl-CoA <=> trans-Oct-2-enoyl-CoA + H2O (R04746, EC 4.2.1.17). Catalysed by enoyl-CoA hydratase: EY04_13945, EY04_14335; 3-hydroxyacyl-CoA dehydrogenase / enoyl-CoA hydratase / 3-hydroxybutyryl-CoA epimerase: EY04_08805; 3-hydroxyacyl-CoA dehydrogenase / enoyl-CoA hydratase / 3-hydroxybutyryl-CoA epimerase / enoyl-CoA isomerase: fadB.
Step 19: (S)-3-Hydroxyoctanoyl-CoA <=> 3-Oxooctanoyl-CoA. (S)-3-Hydroxyoctanoyl-CoA + NAD+ <=> 3-Oxooctanoyl-CoA + NADH + H+ (R04745, EC 1.1.1.35). Catalysed by 3-hydroxyacyl-CoA dehydrogenase / enoyl-CoA hydratase / 3-hydroxybutyryl-CoA epimerase: EY04_08805; 3-hydroxyacyl-CoA dehydrogenase / enoyl-CoA hydratase / 3-hydroxybutyryl-CoA epimerase / enoyl-CoA isomerase: fadB.
Step 20: 3-Oxooctanoyl-CoA <=> Hexanoyl-CoA + Acetyl-CoA. Hexanoyl-CoA + Acetyl-CoA <=> CoA + 3-Oxooctanoyl-CoA (R04747, EC 2.3.1.16). Catalysed by acetyl-CoA acyltransferase: fadA, EY04_21970.
Step 21: Hexanoyl-CoA => trans-Hex-2-enoyl-CoA. Hexanoyl-CoA + FAD <=> trans-Hex-2-enoyl-CoA + FADH2 (R04751, EC 1.3.8.1, 1.3.8.7, 1.3.8.8, 1.3.99.-). Catalysed by butyryl-CoA dehydrogenase: EY04_14330; acyl-CoA dehydrogenase: EY04_09175, EY04_12150, EY04_19710; long-chain-acyl-CoA dehydrogenase: EY04_25770; acyl-CoA dehydrogenase: fadE.
Step 22: trans-Hex-2-enoyl-CoA <=> (S)-Hydroxyhexanoyl-CoA. (S)-Hydroxyhexanoyl-CoA <=> trans-Hex-2-enoyl-CoA + H2O (R04749, EC 4.2.1.17). Catalysed by enoyl-CoA hydratase: EY04_13945, EY04_14335; 3-hydroxyacyl-CoA dehydrogenase / enoyl-CoA hydratase / 3-hydroxybutyryl-CoA epimerase: EY04_08805; 3-hydroxyacyl-CoA dehydrogenase / enoyl-CoA hydratase / 3-hydroxybutyryl-CoA epimerase / enoyl-CoA isomerase: fadB.
Step 23: (S)-Hydroxyhexanoyl-CoA <=> 3-Oxohexanoyl-CoA. (S)-Hydroxyhexanoyl-CoA + NAD+ <=> 3-Oxohexanoyl-CoA + NADH + H+ (R04748, EC 1.1.1.35). Catalysed by 3-hydroxyacyl-CoA dehydrogenase / enoyl-CoA hydratase / 3-hydroxybutyryl-CoA epimerase: EY04_08805; 3-hydroxyacyl-CoA dehydrogenase / enoyl-CoA hydratase / 3-hydroxybutyryl-CoA epimerase / enoyl-CoA isomerase: fadB.
Step 24: 3-Oxohexanoyl-CoA <=> Butanoyl-CoA + Acetyl-CoA. Acetyl-CoA + Butanoyl-CoA <=> CoA + 3-Oxohexanoyl-CoA (R01177, EC 2.3.1.16, 2.3.1.9). Catalysed by acetyl-CoA C-acetyltransferase: EY04_02845, EY04_08800, EY04_10685, EY04_14325, EY04_16340, EY04_26770; acetyl-CoA acyltransferase: fadA, EY04_21970.
Step 25: Butanoyl-CoA => Crotonoyl-CoA. Butanoyl-CoA + FAD <=> FADH2 + Crotonoyl-CoA (R01175, EC 1.3.8.1, 1.3.8.7, 1.3.99.-). Catalysed by butyryl-CoA dehydrogenase: EY04_14330; acyl-CoA dehydrogenase: EY04_09175, EY04_12150, EY04_19710; acyl-CoA dehydrogenase: fadE.
Step 26: Crotonoyl-CoA <=> (S)-3-Hydroxybutanoyl-CoA. (S)-3-Hydroxybutanoyl-CoA <=> Crotonoyl-CoA + H2O (R03026, EC 4.2.1.17). Catalysed by enoyl-CoA hydratase: EY04_13945, EY04_14335; 3-hydroxyacyl-CoA dehydrogenase / enoyl-CoA hydratase / 3-hydroxybutyryl-CoA epimerase: EY04_08805; 3-hydroxyacyl-CoA dehydrogenase / enoyl-CoA hydratase / 3-hydroxybutyryl-CoA epimerase / enoyl-CoA isomerase: fadB.
Step 27: (S)-3-Hydroxybutanoyl-CoA <=> Acetoacetyl-CoA. (S)-3-Hydroxybutanoyl-CoA + NAD+ <=> Acetoacetyl-CoA + NADH + H+ (R01975, EC 1.1.1.35). Catalysed by 3-hydroxyacyl-CoA dehydrogenase / enoyl-CoA hydratase / 3-hydroxybutyryl-CoA epimerase: EY04_08805; 3-hydroxyacyl-CoA dehydrogenase / enoyl-CoA hydratase / 3-hydroxybutyryl-CoA epimerase / enoyl-CoA isomerase: fadB.
Step 28: Acetoacetyl-CoA <=> Acetyl-CoA. 2 Acetyl-CoA <=> CoA + Acetoacetyl-CoA (R00238, EC 2.3.1.16, 2.3.1.9). Catalysed by acetyl-CoA C-acetyltransferase: EY04_02845, EY04_08800, EY04_10685, EY04_14325, EY04_16340, EY04_26770; acetyl-CoA acyltransferase: fadA, EY04_21970.

## Further reactions
  Hexadecanoic acid <=> Palmitoyl-CoA. ATP + Hexadecanoic acid + CoA <=> AMP + Palmitoyl-CoA + Diphosphate (R01280, EC 6.2.1.3). Catalysed by long-chain-fatty-acid---CoA ligase: EY04_08295, EY04_23310, EY04_23315, EY04_27460.
  (S)-3-Hydroxybutanoyl-CoA <=> (R)-3-Hydroxybutanoyl-CoA (R03276, EC 5.1.2.3). Catalysed by 3-hydroxyacyl-CoA dehydrogenase / enoyl-CoA hydratase / 3-hydroxybutyryl-CoA epimerase: EY04_08805; 3-hydroxyacyl-CoA dehydrogenase / enoyl-CoA hydratase / 3-hydroxybutyryl-CoA epimerase / enoyl-CoA isomerase: fadB.
  Glutaryl-CoA => Crotonoyl-CoA. Glutaryl-CoA + FAD <=> FADH2 + Crotonoyl-CoA + CO2 (R02487, EC 1.3.8.6). Catalysed by glutaryl-CoA dehydrogenase: EY04_28905.
  cis,cis-3,6-Dodecadienoyl-CoA <=> trans,cis-Lauro-2,6-dienoyl-CoA (R04756, EC 5.3.3.8). Catalysed by 3-hydroxyacyl-CoA dehydrogenase / enoyl-CoA hydratase / 3-hydroxybutyryl-CoA epimerase / enoyl-CoA isomerase: fadB.
  Primary alcohol <=> Aldehyde. Primary alcohol + NAD+ <=> Aldehyde + NADH + H+ (R00623, EC 1.1.1.1). Catalysed by S-(hydroxymethyl)glutathione dehydrogenase / alcohol dehydrogenase: EY04_05335; alcohol dehydrogenase, propanol-preferring: EY04_14670; alcohol dehydrogenase: EY04_06280.
  Aldehyde <=> Fatty acid. Aldehyde + NAD+ + H2O <=> Fatty acid + NADH + H+ (R00631, EC 1.2.1.3). Catalysed by aldehyde dehydrogenase (NAD+): EY04_12280, EY04_15915.
  Oxidized rubredoxin => Reduced rubredoxin. 2 Reduced rubredoxin + NAD+ + H+ <=> 2 Oxidized rubredoxin + NADH (R02000, EC 1.18.1.1). Catalysed by rubredoxin---NAD+ reductase: EY04_30105.

## Modules complete in this genome
  beta-Oxidation, acyl-CoA synthesis (M00086)
  beta-Oxidation (M00087)
